Organism: Oceanobacillus piezotolerans. Proteins placed by automatic annotation (unreviewed entries).

Member: phosphatidylglycerol--prolipoprotein diacylglyceryl transferase (EC 2.5.1.145). Genes: lgt (D8M04_05370, A0A498DCE3)
  L-cysteinyl-[prolipoprotein] + a 1,2-diacyl-sn-glycero-3-phospho-(1'-sn-glycerol) = an S-1,2-diacyl-sn-glyceryl-L-cysteinyl-[prolipoprotein] + sn-glycerol 1-phosphate + H(+) [RHEA:56712]

Pathway: lipoprotein biosynthesis (diacylglyceryl transfer) (protein modification) in Oceanobacillus piezotolerans.
